Organism: Desulfonispora thiosulfatigenes DSM 11270. Proteins placed by automatic annotation (unreviewed entries).

Sub-pathway: 2-amino-4-hydroxy-6-hydroxymethyl-7,8-dihydropteridine diphosphate from 7,8-dihydroneopterin triphosphate
Step 4 of 4: 2-amino-4-hydroxy-6-hydroxymethyldihydropteridine diphosphokinase (EC 2.7.6.3). Genes: SAMN00017405_2201 (A0A1W1VDZ3)
  6-hydroxymethyl-7,8-dihydropterin + ATP = (7,8-dihydropterin-6-yl)methyl diphosphate + AMP + H(+) [RHEA:11412]

Sub-pathway: 7,8-dihydrofolate from 2-amino-4-hydroxy-6-hydroxymethyl-7,8-dihydropteridine diphosphate and 4-aminobenzoate
Step 1 of 2: dihydropteroate synthase (EC 2.5.1.15). Genes: SAMN00017405_2200 (A0A1W1VDU0)
  (7,8-dihydropterin-6-yl)methyl diphosphate + 4-aminobenzoate = 7,8-dihydropteroate + diphosphate [RHEA:19949]

Pathway: tetrahydrofolate biosynthesis (cofactor biosynthesis) in Desulfonispora thiosulfatigenes DSM 11270.
